Pathway: Galactose metabolism - Paenibacillus terrae
KEGG pathway pta00052
Organism: Paenibacillus terrae (Prokaryotes > Bacteria > Bacilli > Paenibacillus)
Projected from a reference pathway through KEGG orthologs, so not all of it need apply to this organism.
Class: Metabolism > Carbohydrate metabolism

## Galactose degradation, Leloir pathway, galactose => alpha-D-glucose-1P (module M00632, complete in this genome)
(1) D-Galactose <=> alpha-D-Galactose (R10619, EC 5.1.3.3). Catalysed by aldose 1-epimerase: HPL003_20770, HPL003_01615.
(2) alpha-D-Galactose => alpha-D-Galactose 1-phosphate. ATP + alpha-D-Galactose <=> ADP + alpha-D-Galactose 1-phosphate (R01092, EC 2.7.1.6). Catalysed by galactokinase: HPL003_13255, HPL003_27610.
(3) alpha-D-Galactose 1-phosphate + UDP-glucose <=> UDP-alpha-D-galactose + D-Glucose 1-phosphate. UDP-glucose + alpha-D-Galactose 1-phosphate <=> D-Glucose 1-phosphate + UDP-alpha-D-galactose (R00955, EC 2.7.7.12). Catalysed by UDPglucose--hexose-1-phosphate uridylyltransferase: HPL003_27600.
(4) UDP-alpha-D-galactose <=> UDP-glucose. UDP-glucose <=> UDP-alpha-D-galactose (R00291, EC 5.1.3.2). Catalysed by UDP-glucose 4-epimerase: HPL003_27605, HPL003_00950.

## Further reactions
- D-Tagatose 6-phosphate <=> D-Tagatose 1,6-bisphosphate. D-Tagatose 6-phosphate + ATP <=> D-Tagatose 1,6-bisphosphate + ADP (R03236, EC 2.7.1.11, 2.7.1.144). Catalysed by 6-phosphofructokinase 1: HPL003_16965; tagatose 6-phosphate kinase: HPL003_04930.
- D-Tagatose 6-phosphate <=> D-Tagatose 1,6-bisphosphate. CTP + D-Tagatose 6-phosphate <=> CDP + D-Tagatose 1,6-bisphosphate (R03237, EC 2.7.1.11). Catalysed by 6-phosphofructokinase 1: HPL003_16965.
- D-Tagatose 6-phosphate <=> D-Tagatose 1,6-bisphosphate. UTP + D-Tagatose 6-phosphate <=> UDP + D-Tagatose 1,6-bisphosphate (R03238, EC 2.7.1.11). Catalysed by 6-phosphofructokinase 1: HPL003_16965.
- D-Tagatose 6-phosphate <=> D-Tagatose 1,6-bisphosphate. ITP + D-Tagatose 6-phosphate <=> IDP + D-Tagatose 1,6-bisphosphate (R03239, EC 2.7.1.11). Catalysed by 6-phosphofructokinase 1: HPL003_16965.
- Lactose => alpha-D-Glucose + D-Galactose. Lactose + H2O <=> alpha-D-Glucose + D-Galactose (R01678, EC 3.2.1.23). Catalysed by beta-galactosidase: HPL003_21865, HPL003_08755, HPL003_05855, HPL003_16660.
- alpha-D-Glucose <=> alpha-D-Glucose 6-phosphate. ATP + alpha-D-Glucose <=> ADP + alpha-D-Glucose 6-phosphate (R01786, EC 2.7.1.2). Catalysed by glucokinase: HPL003_21845, HPL003_09510, HPL003_08335.
- Galactan => D-Galactose. Galactan + H2O <=> D-Galactose + Galactan (R01105, EC 3.2.1.23). Catalysed by beta-galactosidase: HPL003_21865, HPL003_08755, HPL003_05855, HPL003_16660; beta-galactosidase: HPL003_11035, HPL003_17865, HPL003_24785.
- alpha-D-Galactosyl-(1->3)-1D-myo-inositol <=> D-Galactose + myo-Inositol. alpha-D-Galactosyl-(1->3)-1D-myo-inositol + H2O <=> myo-Inositol + D-Galactose (R01194, EC 3.2.1.22). Catalysed by alpha-galactosidase: HPL003_12895; alpha-galactosidase: HPL003_22715, HPL003_22225.
- Raffinose => Sucrose. Raffinose + H2O <=> D-Galactose + Sucrose (R01103, EC 3.2.1.22). Catalysed by alpha-galactosidase: HPL003_12895; alpha-galactosidase: HPL003_22715, HPL003_22225.
- Sucrose => D-Glucose + D-Fructose. Sucrose + H2O <=> D-Fructose + D-Glucose (R00801, EC 3.2.1.10, 3.2.1.26). Catalysed by oligo-1,6-glucosidase: HPL003_21910, HPL003_09835; beta-fructofuranosidase: HPL003_13595, HPL003_09050, HPL003_01795, HPL003_01825.
- Raffinose => Melibiose. Raffinose + H2O <=> Melibiose + D-Fructose (R02410, EC 3.2.1.26). Catalysed by beta-fructofuranosidase: HPL003_13595, HPL003_09050, HPL003_01795, HPL003_01825.
- Melibiose => D-Galactose + D-Glucose. Melibiose + H2O <=> D-Galactose + D-Glucose (R01101, EC 3.2.1.22). Catalysed by alpha-galactosidase: HPL003_12895; alpha-galactosidase: HPL003_22715, HPL003_22225.
- Stachyose => D-Galactose + Raffinose. Stachyose + H2O <=> Raffinose + D-Galactose (R03634, EC 3.2.1.22). Catalysed by alpha-galactosidase: HPL003_12895; alpha-galactosidase: HPL003_22715, HPL003_22225.
- Stachyose => D-Gal alpha 1->6D-Gal alpha 1->6D-Glucose. Stachyose + H2O <=> D-Gal alpha 1->6D-Gal alpha 1->6D-Glucose + D-Fructose (R03635, EC 3.2.1.26). Catalysed by beta-fructofuranosidase: HPL003_13595, HPL003_09050, HPL003_01795, HPL003_01825.
- D-Gal alpha 1->6D-Gal alpha 1->6D-Glucose => Melibiose + D-Galactose. D-Gal alpha 1->6D-Gal alpha 1->6D-Glucose + H2O <=> D-Galactose + Melibiose (R05549, EC 3.2.1.22). Catalysed by alpha-galactosidase: HPL003_12895; alpha-galactosidase: HPL003_22715, HPL003_22225.
- D-Glucose 1-phosphate <=> UDP-glucose. UTP + D-Glucose 1-phosphate <=> Diphosphate + UDP-glucose (R00289, EC 2.7.7.9). Catalysed by UTP--glucose-1-phosphate uridylyltransferase: HPL003_13870, HPL003_09315, HPL003_04210.
- D-Glucose 1-phosphate <=> alpha-D-Glucose 6-phosphate (R00959, EC 5.4.2.2). Catalysed by phosphoglucomutase: HPL003_04690.
- 3-beta-D-Galactosyl-sn-glycerol <=> Glycerol + D-Galactose. 3-beta-D-Galactosyl-sn-glycerol + H2O <=> D-Galactose + Glycerol (R01104, EC 3.2.1.22). Catalysed by alpha-galactosidase: HPL003_12895; alpha-galactosidase: HPL003_22715, HPL003_22225.
- Epimelibiose <=> D-Mannose + D-Galactose. Epimelibiose + H2O <=> D-Mannose + D-Galactose (R01329, EC 3.2.1.22). Catalysed by alpha-galactosidase: HPL003_12895; alpha-galactosidase: HPL003_22715, HPL003_22225.
- Melibiitol <=> D-Sorbitol + D-Galactose. Melibiitol + H2O <=> D-Sorbitol + D-Galactose (R02926, EC 3.2.1.22). Catalysed by alpha-galactosidase: HPL003_12895; alpha-galactosidase: HPL003_22715, HPL003_22225.

## Modules complete in this genome
- Galactose degradation, Leloir pathway, galactose => alpha-D-glucose-1P (M00632)
- UDP-Gal biosynthesis, Gal => UDP-Gal (M00554)
